EMBL GEMs Pseudonocardia asaccharolytica DSM 44247 NBRC 16224: Transport, Inner Membrane
Organism: Pseudonocardia asaccharolytica DSM 44247 NBRC 16224
101 reactions and 48 genes.
The model file names no subsystems; reactions are grouped by the subsystem or pathway that their identifiers have in BiGG, VMH, KEGG or MetaCyc, so a group may be only a fragment of its pathway.

- 1,2-Diacyl-sn-glycerol (didodecanoyl, n-C12:0) [periplasm] => 1,2-Diacyl-sn-glycerol (didodecanoyl, n-C12:0) [cytosol]. 1,2 diacylglycerol transport via flipping (periplasm to cytoplasm, n-C12:0), no gene assigned.
- 1,2-Diacyl-sn-glycerol (dihexadecanoyl, n-C16:0) [periplasm] => 1,2-Diacyl-sn-glycerol (dihexadecanoyl, n-C16:0) [cytosol]. 1,2 diacylglycerol transport via flipping (periplasm to cytoplasm, n-C16:0), no gene assigned.
- 1,2-Diacyl-sn-glycerol (dioctadec-11-enoyl, n-C18:1) [periplasm] => 1,2-Diacyl-sn-glycerol (dioctadec-11-enoyl, n-C18:1) [cytosol]. 1,2 diacylglycerol transport via flipping (periplasm to cytoplasm, n-C18:1), no gene assigned.
- 2-dodecanoyl-sn-glycerol 3-phosphate [periplasm] => 2-dodecanoyl-sn-glycerol 3-phosphate [cytosol]. 2-Acyl-sn-glycero-3-phosphatidate (n-C12:0) transporter via facilitated diffusion (periplasm), no gene assigned.
- 2-tetradecanoyl-sn-glycerol 3-phosphate [periplasm] => 2-tetradecanoyl-sn-glycerol 3-phosphate [cytosol]. 2-Acyl-sn-glycero-3-phosphatidate (n-C14:0) transporter via facilitated diffusion (periplasm), no gene assigned.
- 2-tetradec-7-enoyl-sn-glycerol 3-phosphate [periplasm] => 2-tetradec-7-enoyl-sn-glycerol 3-phosphate [cytosol]. 2-Acyl-sn-glycero-3-phosphatidate (n-C14:1) transporter via facilitated diffusion (periplasm), no gene assigned.
- 2-hexadec-9-enoyl-sn-glycerol 3-phosphate [periplasm] => 2-hexadec-9-enoyl-sn-glycerol 3-phosphate [cytosol]. 2-Acyl-sn-glycero-3-phosphatidate (n-C16:1) transporter via facilitated diffusion (periplasm), no gene assigned.
- 2-Acyl-sn-glycero-3-phosphoethanolamine (n-C12:0) [periplasm] => 2-Acyl-sn-glycero-3-phosphoethanolamine (n-C12:0) [cytosol]. 2-Acyl-sn-glycero-3-phosphoethanolamine (n-C12:0) transporter via facilitated diffusion (periplasm), no gene assigned.
- 2-Acyl-sn-glycero-3-phosphoethanolamine (n-C14:0) [periplasm] => 2-Acyl-sn-glycero-3-phosphoethanolamine (n-C14:0) [cytosol]. 2-Acyl-sn-glycero-3-phosphoethanolamine (n-C14:0) transporter via facilitated diffusion (periplasm), no gene assigned.
- 2-Acyl-sn-glycero-3-phosphoethanolamine (n-C14:1) [periplasm] => 2-Acyl-sn-glycero-3-phosphoethanolamine (n-C14:1) [cytosol]. 2-Acyl-sn-glycero-3-phosphoethanolamine (n-C14:1) transporter via facilitated diffusion (periplasm), no gene assigned.
- 2-Acyl-sn-glycero-3-phosphoethanolamine (n-C16:0) [periplasm] => 2-Acyl-sn-glycero-3-phosphoethanolamine (n-C16:0) [cytosol]. 2-Acyl-sn-glycero-3-phosphoethanolamine (n-C16:0) transporter via facilitated diffusion (periplasm), no gene assigned.
- 2-Acyl-sn-glycero-3-phosphoethanolamine (n-C16:1) [periplasm] => 2-Acyl-sn-glycero-3-phosphoethanolamine (n-C16:1) [cytosol]. 2-Acyl-sn-glycero-3-phosphoethanolamine (n-C16:1) transporter via facilitated diffusion (periplasm), no gene assigned.
- 2-Acyl-sn-glycero-3-phosphoethanolamine (n-C18:0) [periplasm] => 2-Acyl-sn-glycero-3-phosphoethanolamine (n-C18:0) [cytosol]. 2-Acyl-sn-glycero-3-phosphoethanolamine (n-C18:0) transporter via facilitated diffusion (periplasm), no gene assigned.
- 2-Acyl-sn-glycero-3-phosphoethanolamine (n-C18:1) [periplasm] => 2-Acyl-sn-glycero-3-phosphoethanolamine (n-C18:1) [cytosol]. 2-Acyl-sn-glycero-3-phosphoethanolamine (n-C18:1) transporter via facilitated diffusion (periplasm), no gene assigned.
- 2-Acyl-sn-glycero-3-phosphoglycerol (n-C12:0) [periplasm] => 2-Acyl-sn-glycero-3-phosphoglycerol (n-C12:0) [cytosol]. 2-Acyl-sn-glycero-3-phosphoglycerol (n-C12:0) transporter via facilitated diffusion (periplasm), no gene assigned.
- 2-Acyl-sn-glycero-3-phosphoglycerol (n-C14:0) [periplasm] => 2-Acyl-sn-glycero-3-phosphoglycerol (n-C14:0) [cytosol]. 2-Acyl-sn-glycero-3-phosphoglycerol (n-C14:0) transporter via facilitated diffusion (periplasm), no gene assigned.
- 2-Acyl-sn-glycero-3-phosphoglycerol (n-C14:1) [periplasm] => 2-Acyl-sn-glycero-3-phosphoglycerol (n-C14:1) [cytosol]. 2-Acyl-sn-glycero-3-phosphoglycerol (n-C14:1) transporter via facilitated diffusion (periplasm), no gene assigned.
- 2-Acyl-sn-glycero-3-phosphoglycerol (n-C16:0) [periplasm] => 2-Acyl-sn-glycero-3-phosphoglycerol (n-C16:0) [cytosol]. 2-Acyl-sn-glycero-3-phosphoglycerol (n-C16:0) transporter via facilitated diffusion (periplasm), no gene assigned.
- 2-Acyl-sn-glycero-3-phosphoglycerol (n-C16:1) [periplasm] => 2-Acyl-sn-glycero-3-phosphoglycerol (n-C16:1) [cytosol]. 2-Acyl-sn-glycero-3-phosphoglycerol (n-C16:1) transporter via facilitated diffusion (periplasm), no gene assigned.
- 2-Acyl-sn-glycero-3-phosphoglycerol (n-C18:0) [periplasm] => 2-Acyl-sn-glycero-3-phosphoglycerol (n-C18:0) [cytosol]. 2-Acyl-sn-glycero-3-phosphoglycerol (n-C18:0) transporter via facilitated diffusion (periplasm), no gene assigned.
- 2-Acyl-sn-glycero-3-phosphoglycerol (n-C18:1) [periplasm] => 2-Acyl-sn-glycero-3-phosphoglycerol (n-C18:1) [cytosol]. 2-Acyl-sn-glycero-3-phosphoglycerol (n-C18:1) transporter via facilitated diffusion (periplasm), no gene assigned.
- H+ [periplasm] + 2-Dehydro-D-gluconate [periplasm] => H+ [cytosol] + 2-Dehydro-D-gluconate [cytosol]. 2DHGLCNkt tpp, no gene assigned.
- H+ [periplasm] + 4-Hydroxyphenylacetate [periplasm] => H+ [cytosol] + 4-Hydroxyphenylacetate [cytosol]. 4 hydroxyphenylacetate transport in via proton symport periplasm, encoded by WP_028931604.1.
- Acetate [periplasm] + H+ [periplasm] <=> Acetate [cytosol] + H+ [cytosol]. Acetate reversible transport via proton symport (periplasm), encoded by WP_028928752.1.
- Acetate [periplasm] + Sodium [periplasm] <=> Acetate [cytosol] + Sodium [cytosol]. Na+/Acetate symport (periplasm), encoded by WP_028928752.1 or WP_028930172.1.
- ATP [cytosol] + H2O [cytosol] + L-Arginine [periplasm] => ADP [cytosol] + L-Arginine [cytosol] + H+ [cytosol] + Phosphate [cytosol]. L-arginine transport via ABC system (periplasm) (EC 3.6.3.21), encoded by WP_028930934.1 and WP_028930935.1.
- Arsenite [cytosol] + Sodium [periplasm] => Sodium [cytosol] + Arsenite [periplasm]. Arsenite transporter via sodium antiport (periplasm), encoded by WP_028929325.1.
- Butyrate (n-C4:0) [periplasm] + H+ [periplasm] <=> Butyrate (n-C4:0) [cytosol] + H+ [cytosol]. Butyrate transport via proton symport, reversible (periplasm), encoded by WP_028928752.1.
- Butyrate (n-C4:0) [periplasm] + Sodium [periplasm] => Butyrate (n-C4:0) [cytosol] + Sodium [cytosol]. Butyrate transport via sodium symport (periplasm), encoded by WP_028928752.1.
- H+ [periplasm] + Benzoate [periplasm] => H+ [cytosol] + Benzoate [cytosol]. Benzoate transport in via proton symport (periplasm), encoded by WP_051233110.1.
- ATP [cytosol] + H2O [cytosol] + Calcium [periplasm] => ADP [cytosol] + Calcium [cytosol] + H+ [cytosol] + Phosphate [cytosol]. Calcium transport via ABC system (periplasm) (EC 3.6.3.8), encoded by WP_084796292.1.
- ATP [cytosol] + H2O [cytosol] + Cys-Gly [periplasm] => ADP [cytosol] + Cys-Gly [cytosol] + H+ [cytosol] + Phosphate [cytosol]. L-Cysteinylglycine (Cys-Gly) transport via ABC system (periplasm), no gene assigned.
- D-Carnitine [periplasm] + H+ [periplasm] <=> D-Carnitine [cytosol] + H+ [cytosol]. D-carnitine outward transport (H+ antiport), encoded by WP_084796002.1.
- L-Carnitine [periplasm] + H+ [periplasm] <=> L-Carnitine [cytosol] + H+ [cytosol]. L-carnitine outward transport (H+ antiport), encoded by WP_084796002.1.
- ATP [cytosol] + H2O [cytosol] + Cu2+ [periplasm] => ADP [cytosol] + Cu2+ [cytosol] + H+ [cytosol] + Phosphate [cytosol]. Copper transport via ABC system (periplasm) (EC 3.6.3.4), encoded by WP_028928486.1 and WP_028928946.1 and WP_028928948.1.
- D-Alanine [periplasm] + H+ [periplasm] => D-Alanine [cytosol] + H+ [cytosol]. D-alanine transport in via proton symport (periplasm), no gene assigned.
- ATP [cytosol] + Coenzyme A [cytosol] + Butyrate (n-C4:0) [periplasm] + H+ [periplasm] => AMP [cytosol] + Butanoyl-CoA [cytosol] + H+ [cytosol] + Diphosphate [cytosol]. Fatty-acid--CoA ligase (butanoate transport via vectoral Co-A coupling), encoded by WP_084796133.1.
- GTP [cytosol] + H2O [cytosol] + Fe2+ [periplasm] => Fe2+ [cytosol] + GDP [cytosol] + H+ [cytosol] + Phosphate [cytosol]. Iron (II) transport via ABC system (GTP) (periplasm), encoded by WP_037056841.1.
- GTP [cytosol] + H2O [cytosol] + Fe3+ [periplasm] => Fe3+ [cytosol] + GDP [cytosol] + H+ [cytosol] + Phosphate [cytosol]. Iron (III) transport via ABC system (GTP) (periplasm), encoded by WP_037056841.1.
- ATP [cytosol] + Enterochelin [cytosol] + H2O [cytosol] => ADP [cytosol] + H+ [cytosol] + Phosphate [cytosol] + Enterochelin [periplasm]. Enterochelin transport2 via ABC system periplasm, encoded by WP_028929278.1 or WP_028930287.1.
- Enterochelin [cytosol] + H+ [periplasm] => H+ [cytosol] + Enterochelin [periplasm]. Enterochelin transport (secretion), encoded by WP_084796200.1.
- Ferulate [periplasm] <=> Ferulate [cytosol]. Ferulate transport via diffusion   periplasm, no gene assigned.
- D-Galactose [periplasm] + H+ [periplasm] => D-Galactose [cytosol] + H+ [cytosol]. D-galactose transport in via proton symport (periplasm), encoded by WP_028931691.1.
- D-Glucose [periplasm] + H+ [periplasm] => D-Glucose [cytosol] + H+ [cytosol]. D-glucose transport in via proton symport (periplasm), encoded by WP_028931691.1.
- L-Glutamate [periplasm] + H+ [periplasm] <=> L-Glutamate [cytosol] + H+ [cytosol]. L-glutamate transport via proton symport, reversible (periplasm), no gene assigned.
- Glycolate [periplasm] + H+ [periplasm] <=> Glycolate [cytosol] + H+ [cytosol]. Glycolate transport via proton symport, reversible (periplasm), no gene assigned.
- Glycolate [periplasm] + Sodium [periplasm] => Glycolate [cytosol] + Sodium [cytosol]. Glycolate transport via sodium symport (periplasm), encoded by WP_028930172.1.
- Glycerol [cytosol] <=> Glycerol [periplasm]. Glycerol transport via channel (periplasm), spontaneous (no gene).
- ATP [cytosol] + H2O [cytosol] + Reduced glutathione [periplasm] => ADP [cytosol] + Reduced glutathione [cytosol] + H+ [cytosol] + Phosphate [cytosol]. Reduced glutathione via ABC system (periplasm), encoded by (WP_028928636.1 and WP_051232058.1 and WP_084795689.1 and WP_084795691.1) or (WP_037055294.1 and WP_051232058.1 and WP_084795689.1 and WP_084795691.1).
- H2O [periplasm] <=> H2O [cytosol]. H2O transport via diffusion (periplasm), spontaneous (no gene).
- H+ [periplasm] + Hexanoate (n-C6:0) [periplasm] <=> H+ [cytosol] + Hexanoate (n-C6:0) [cytosol]. Hexanoate transport via proton symport, reversible (periplasm), no gene assigned.
- ATP [cytosol] + H2O [cytosol] + L-Isoleucine [periplasm] => ADP [cytosol] + H+ [cytosol] + L-Isoleucine [cytosol] + Phosphate [cytosol]. L-isoleucine transport via ABC system (periplasm), encoded by WP_028929635.1 and WP_028930132.1 and WP_028930134.1 and WP_028930611.1 and WP_084796081.1.
- Lactose [cytosol] + H+ [periplasm] => H+ [cytosol] + Lactose [periplasm]. Lactose transport via proton aniport (periplasm), encoded by WP_028931466.1.
- ATP [cytosol] + H2O [cytosol] + L-Leucine [periplasm] => ADP [cytosol] + H+ [cytosol] + L-Leucine [cytosol] + Phosphate [cytosol]. L-leucine transport via ABC system (periplasm), encoded by (WP_028930611.1 and WP_051233075.1 and WP_084796155.1 and WP_084796335.1) or (WP_028929635.1 and WP_028930132.1 and WP_028930134.1 and WP_028930611.1 and WP_084796081.1) or (WP_028929727.1 and WP_037056560.1 and WP_037056564.1 and WP_084795995.1 and WP_084795996.1) or (WP_028930609.1 and WP_028930611.1 and WP_051233075.1 and WP_084796155.1 and WP_084796335.1).
- ATP [cytosol] + H2O [cytosol] + 1,2-didodecanoyl-sn-glycerol 3-phosphate [cytosol] => ADP [cytosol] + H+ [cytosol] + Phosphate [cytosol] + 1,2-didodecanoyl-sn-glycerol 3-phosphate [periplasm]. Phosphatidate transport via ABC system (n-C12:0, periplasm), encoded by WP_028928880.1 or WP_028929979.1.
- ATP [cytosol] + H2O [cytosol] + 1,2-ditetradecanoyl-sn-glycerol 3-phosphate [cytosol] => ADP [cytosol] + H+ [cytosol] + Phosphate [cytosol] + 1,2-ditetradecanoyl-sn-glycerol 3-phosphate [periplasm]. Phosphatidate transport via ABC system (n-C14:0, periplasm), encoded by WP_028928880.1 or WP_028929979.1.
- ATP [cytosol] + H2O [cytosol] + 1,2-ditetradec-7-enoyl-sn-glycerol 3-phosphate [cytosol] => ADP [cytosol] + H+ [cytosol] + Phosphate [cytosol] + 1,2-ditetradec-7-enoyl-sn-glycerol 3-phosphate [periplasm]. Phosphatidate transport via ABC system (n-C14:1, periplasm), encoded by WP_028928880.1 or WP_028929979.1.
- ATP [cytosol] + H2O [cytosol] + 1,2-dihexadec-9-enoyl-sn-glycerol 3-phosphate [cytosol] => ADP [cytosol] + H+ [cytosol] + Phosphate [cytosol] + 1,2-dihexadec-9-enoyl-sn-glycerol 3-phosphate [periplasm]. Phosphatidate transport via ABC system (n-C16:1, periplasm), encoded by WP_028928880.1 or WP_028929979.1.
- ATP [cytosol] + H2O [cytosol] + 1,2-dioctadec-11-enoyl-sn-glycerol 3-phosphate [cytosol] => ADP [cytosol] + H+ [cytosol] + Phosphate [cytosol] + 1,2-dioctadec-11-enoyl-sn-glycerol 3-phosphate [periplasm]. Phosphatidate transport via ABC system (n-C18:1, periplasm), encoded by WP_028928880.1 or WP_028929979.1.
- ATP [cytosol] + H2O [cytosol] + Phosphatidylethanolamine (didodecanoyl, n-C12:0) [cytosol] => ADP [cytosol] + H+ [cytosol] + Phosphate [cytosol] + Phosphatidylethanolamine (didodecanoyl, n-C12:0) [periplasm]. Phosphatidylethanolamine transport via ABC system (n-C12:0, periplasm), encoded by WP_028928880.1 or WP_028929979.1.
- ATP [cytosol] + H2O [cytosol] + Phosphatidylethanolamine (ditetradecanoyl, n-C14:0) [cytosol] => ADP [cytosol] + H+ [cytosol] + Phosphate [cytosol] + Phosphatidylethanolamine (ditetradecanoyl, n-C14:0) [periplasm]. Phosphatidylethanolamine transport via ABC system (n-C14:0, periplasm), encoded by WP_028928880.1 or WP_028929979.1.
- ATP [cytosol] + H2O [cytosol] + Phosphatidylethanolamine (ditetradec-7-enoyl, n-C14:1) [cytosol] => ADP [cytosol] + H+ [cytosol] + Phosphate [cytosol] + Phosphatidylethanolamine (ditetradec-7-enoyl, n-C14:1) [periplasm]. Phosphatidylethanolamine transport via ABC system (n-C14:1, periplasm), encoded by WP_028928880.1 or WP_028929979.1.
- ATP [cytosol] + H2O [cytosol] + Phosphatidylethanolamine (dihexadecanoyl, n-C16:0) [cytosol] => ADP [cytosol] + H+ [cytosol] + Phosphate [cytosol] + Phosphatidylethanolamine (dihexadecanoyl, n-C16:0) [periplasm]. Phosphatidylethanolamine transport via ABC system (n-C16:0, periplasm), encoded by WP_028928880.1 or WP_028929979.1.
- ATP [cytosol] + H2O [cytosol] + Phosphatidylethanolamine (dihexadec-9enoyl, n-C16:1) [cytosol] => ADP [cytosol] + H+ [cytosol] + Phosphate [cytosol] + Phosphatidylethanolamine (dihexadec-9enoyl, n-C16:1) [periplasm]. Phosphatidylethanolamine transport via ABC system (n-C16:1, periplasm), encoded by WP_028928880.1 or WP_028929979.1.
- ATP [cytosol] + H2O [cytosol] + Phosphatidylethanolamine (dioctadecanoyl, n-C18:0) [cytosol] => ADP [cytosol] + H+ [cytosol] + Phosphate [cytosol] + Phosphatidylethanolamine (dioctadecanoyl, n-C18:0) [periplasm]. Phosphatidylethanolamine transport via ABC system (n-C18:0, periplasm), encoded by WP_028928880.1 or WP_028929979.1.
- ATP [cytosol] + H2O [cytosol] + Phosphatidylethanolamine (dioctadec-11-enoyl, n-C18:1) [cytosol] => ADP [cytosol] + H+ [cytosol] + Phosphate [cytosol] + Phosphatidylethanolamine (dioctadec-11-enoyl, n-C18:1) [periplasm]. Phosphatidylethanolamine transport via ABC system (n-C18:1, periplasm), encoded by WP_028928880.1 or WP_028929979.1.
- ATP [cytosol] + H2O [cytosol] + Phosphatidylglycerol (didodecanoyl, n-C12:0) [cytosol] => ADP [cytosol] + H+ [cytosol] + Phosphate [cytosol] + Phosphatidylglycerol (didodecanoyl, n-C12:0) [periplasm]. Phosphatidylglycerol transport via ABC system (n-C12:0, periplasm), encoded by WP_028928880.1 or WP_028929979.1.
- ATP [cytosol] + H2O [cytosol] + Phosphatidylglycerol (ditetradecanoyl, n-C14:0) [cytosol] => ADP [cytosol] + H+ [cytosol] + Phosphate [cytosol] + Phosphatidylglycerol (ditetradecanoyl, n-C14:0) [periplasm]. Phosphatidylglycerol transport via ABC system (n-C14:0, periplasm), encoded by WP_028928880.1 or WP_028929979.1.
- ATP [cytosol] + H2O [cytosol] + Phosphatidylglycerol (ditetradec-7-enoyl, n-C14:1) [cytosol] => ADP [cytosol] + H+ [cytosol] + Phosphate [cytosol] + Phosphatidylglycerol (ditetradec-7-enoyl, n-C14:1) [periplasm]. Phosphatidylglycerol transport via ABC system (n-C14:1, periplasm), encoded by WP_028928880.1 or WP_028929979.1.
- ATP [cytosol] + H2O [cytosol] + Phosphatidylglycerol (dihexadecanoyl, n-C16:0) [cytosol] => ADP [cytosol] + H+ [cytosol] + Phosphate [cytosol] + Phosphatidylglycerol (dihexadecanoyl, n-C16:0) [periplasm]. Phosphatidylglycerol transport via ABC system (n-C16:0, periplasm), encoded by WP_028928880.1 or WP_028929979.1.
- ATP [cytosol] + H2O [cytosol] + Phosphatidylglycerol (dihexadec-9-enoyl, n-C16:1) [cytosol] => ADP [cytosol] + H+ [cytosol] + Phosphate [cytosol] + Phosphatidylglycerol (dihexadec-9-enoyl, n-C16:1) [periplasm]. Phosphatidylglycerol transport via ABC system (n-C16:1, periplasm), encoded by WP_028928880.1 or WP_028929979.1.
- ATP [cytosol] + H2O [cytosol] + Phosphatidylglycerol (dioctadecanoyl, n-C18:0) [cytosol] => ADP [cytosol] + H+ [cytosol] + Phosphate [cytosol] + Phosphatidylglycerol (dioctadecanoyl, n-C18:0) [periplasm]. Phosphatidylglycerol transport via ABC system (n-C18:0, periplasm), encoded by WP_028928880.1 or WP_028929979.1.
- ATP [cytosol] + H2O [cytosol] + Phosphatidylglycerol (dioctadec-11-enoyl, n-C18:1) [cytosol] => ADP [cytosol] + H+ [cytosol] + Phosphate [cytosol] + Phosphatidylglycerol (dioctadec-11-enoyl, n-C18:1) [periplasm]. Phosphatidylglycerol transport via ABC system (n-C18:1, periplasm), encoded by WP_028928880.1 or WP_028929979.1.
- ATP [cytosol] + H2O [cytosol] + Phosphatidylglycerophosphate (dihexadecanoyl, n-C16:0) [cytosol] => ADP [cytosol] + H+ [cytosol] + Phosphate [cytosol] + Phosphatidylglycerophosphate (dihexadecanoyl, n-C16:0) [periplasm]. Phosphatidylglycerophosphate transport via ABC system (n-C16:0, periplasm), encoded by WP_028928880.1 or WP_028929979.1.
- ATP [cytosol] + H2O [cytosol] + Phosphatidylglycerophosphate (dioctadec-11-enoyl, n-C18:1) [cytosol] => ADP [cytosol] + H+ [cytosol] + Phosphate [cytosol] + Phosphatidylglycerophosphate (dioctadec-11-enoyl, n-C18:1) [periplasm]. Phosphatidylglycerophosphate transport via ABC system (n-C18:1, periplasm), encoded by WP_028928880.1 or WP_028929979.1.
- ATP [cytosol] + H2O [cytosol] + Protoheme [cytosol] => ADP [cytosol] + H+ [cytosol] + Phosphate [cytosol] + Protoheme [periplasm]. Protoheme transport via ABC system (periplasm) (EC 3.6.3.41), no gene assigned.
- H2O [cytosol] + Diphosphate [cytosol] => 2 Phosphate [cytosol] + H+ [periplasm]. Inorganic diphosphatase (one proton translocation) (periplasm) (EC 3.6.1.1), encoded by WP_028931250.1.
- ATP [cytosol] + H2O [cytosol] + L-Proline [periplasm] => ADP [cytosol] + H+ [cytosol] + Phosphate [cytosol] + L-Proline [cytosol]. L-proline transport via ABC system (periplasm), encoded by WP_028929727.1 and WP_037056560.1 and WP_037056564.1 and WP_084795995.1 and WP_084795996.1.
- H+ [periplasm] + L-Proline [periplasm] <=> H+ [cytosol] + L-Proline [cytosol]. L-proline reversible transport via proton symport (periplasm), encoded by WP_084796002.1.
- H+ [periplasm] + Putrescine [periplasm] => H+ [cytosol] + Putrescine [cytosol]. Putrescine transport in via proton symport, encoded by WP_028928804.1 or WP_028928806.1.
- P-methyltoluene [periplasm] <=> P-methyltoluene [cytosol]. P XYLtpp, no gene assigned.
- Pyridoxamine [periplasm] => Pyridoxamine [cytosol]. Pyridoxamine import, no gene assigned.
- H+ [periplasm] + Pyruvate [periplasm] <=> H+ [cytosol] + Pyruvate [cytosol]. Pyruvate reversible transport via proton symport (periplasm), encoded by WP_028928752.1.
- Sodium [periplasm] + Pyruvate [periplasm] => Sodium [cytosol] + Pyruvate [cytosol]. Pyruvate transport via sodium symport, encoded by WP_028928752.1.
- ATP [cytosol] + H2O [cytosol] + D-Ribose [periplasm] => ADP [cytosol] + H+ [cytosol] + Phosphate [cytosol] + D-Ribose [cytosol]. D-ribose transport via ABC system (periplasm) (EC 3.6.3.17), encoded by WP_051232710.1.
- ATP [cytosol] + H2O [cytosol] + Salmochelin-S4 [cytosol] => ADP [cytosol] + H+ [cytosol] + Phosphate [cytosol] + Salmochelin-S4 [periplasm]. Salmochelin S4 transport via ABC system periplasm, encoded by WP_028929278.1 or WP_028930287.1.
- D-tartrate [periplasm] <=> D-tartrate [cytosol]. D Tartrate facilitated transport periplasm, no gene assigned.
- L-Threonine [cytosol] + H+ [periplasm] => H+ [cytosol] + L-Threonine [periplasm]. L-threonine efflux transport via proton antiport (periplasm), encoded by WP_084796028.1.
- ATP [cytosol] + H2O [cytosol] + L-Valine [periplasm] => ADP [cytosol] + H+ [cytosol] + Phosphate [cytosol] + L-Valine [cytosol]. L-valine transport via ABC system (periplasm), encoded by WP_028929635.1 and WP_028930132.1 and WP_028930134.1 and WP_028930611.1 and WP_084796081.1.
- L-Arabinose [periplasm] + H+ [periplasm] <=> L-Arabinose [cytosol] + H+ [cytosol]. L-arabinose transport via proton symport (periplasm), no gene assigned.
- L-Arabinose [cytosol] + H+ [periplasm] => H+ [cytosol] + L-Arabinose [periplasm]. L-arabinose transport via proton antiport (periplasm), encoded by WP_028931466.1.
- H+ [periplasm] + Arsenate [periplasm] <=> Arsenate [cytosol] + H+ [cytosol]. Arsenate reversible transport via symport (periplasm), encoded by WP_028929813.1.
- Arsenate [cytosol] + Sodium [periplasm] => Sodium [cytosol] + Arsenate [periplasm]. Arsenate transporter via sodium antiport (periplasm), encoded by WP_028929325.1.
- ATP [cytosol] + H2O [cytosol] + L-Cysteine [periplasm] => ADP [cytosol] + L-Cysteine [cytosol] + H+ [cytosol] + Phosphate [cytosol]. L-cysteine uptake via ABC system (periplasm) (EC 3.6.3.21), no gene assigned.
- L-Cysteine [cytosol] => L-Cysteine [periplasm]. L-cysteine export via facilitated transport, encoded by WP_028930624.1.
- H+ [periplasm] + D Arabinose [periplasm] => H+ [cytosol] + D Arabinose [cytosol]. D-arabinose transport via proton symport (periplasm), no gene assigned.
- H+ [periplasm] + D Arabinose [cytosol] => H+ [cytosol] + D Arabinose [periplasm]. D-arabinose transport via proton antiport (periplasm), encoded by WP_028931466.1.
- ATP [cytosol] + H2O [cytosol] + L-Lysine [periplasm] => ADP [cytosol] + H+ [cytosol] + L-Lysine [cytosol] + Phosphate [cytosol]. L-lysine transport via ABC system (periplasm) (EC 3.6.3.21), encoded by WP_028930934.1 and WP_028930935.1.
- L-Lysine [cytosol] + H+ [periplasm] => H+ [cytosol] + L-Lysine [periplasm]. L-lysine transport out via proton antiport (cytoplasm to periplasm), encoded by WP_028931386.1.
- H+ [periplasm] + Melibiose [periplasm] => H+ [cytosol] + Melibiose [cytosol]. Melibiose transport in via symport (periplasm), no gene assigned.
- Melibiose [cytosol] + H+ [periplasm] => H+ [cytosol] + Melibiose [periplasm]. Melibiose transport in via antiport (periplasm), encoded by WP_028931466.1.

Genes: WP_028931604.1, WP_028928752.1, WP_028930172.1, WP_028931466.1, WP_028930934.1, WP_028930935.1, WP_028929325.1, WP_028929813.1, WP_051233110.1, WP_084796292.1, WP_084796002.1, WP_028928486.1, WP_028928946.1, WP_028928948.1, WP_028930624.1, WP_084796133.1, WP_037056841.1, WP_028929278.1, WP_028930287.1, WP_084796200.1, WP_028931691.1, WP_028928636.1, WP_051232058.1, WP_084795689.1, WP_084795691.1, WP_037055294.1, WP_028929635.1, WP_028930132.1, WP_028930134.1, WP_028930611.1, WP_084796081.1, WP_051233075.1, WP_084796155.1, WP_084796335.1, WP_028929727.1, WP_037056560.1, WP_037056564.1, WP_084795995.1, WP_084795996.1, WP_028930609.1, WP_028931386.1, WP_028928880.1, WP_028929979.1, WP_028931250.1, WP_028928804.1, WP_028928806.1, WP_051232710.1, WP_084796028.1